One subsystem of EMBL GEMs Mycobacterium parafortuitum CCUG 20999, a genome-scale metabolic model of Mycobacterium parafortuitum CCUG 20999: 8 reactions and 2 genes.
The model file names no subsystems; reactions are grouped by the subsystem or pathway that their identifiers have in BiGG, VMH, KEGG or MetaCyc, so a group may be only a fragment of its pathway.

1. FMN dependent monooxygenase  ethanesulfonate
   O2 + Ethanesulfonate + Flavin mononucleotide reduced -> Acetaldehyde + FMN + H+ + H2O + Sulfite  (cytosol)
   Genes: WP_083146762.1

2. Sulfite reductase  NADPH2, EC 1.8.1.2
   4 H+ + 3 NADPH + Sulfite -> 3 H2O + Hydrogen sulfide + 3 NADP+  (cytosol)
   Genes: WP_083142454.1

3. FmnRD dependent monooxygenase  methanesulfonate
   Methanesulfonate + O2 + Flavin mononucleotide reduced -> Formaldehyde + FMN + H+ + H2O + Sulfite  (cytosol)
   Genes: WP_083146762.1

4. FMN dependent monooxygenase  butanesulfonate
   O2 + Butanesulfonate + Flavin mononucleotide reduced -> Butanal + FMN + H+ + H2O + Sulfite  (cytosol)
   Genes: WP_083146762.1

5. FMN dependent monooxygenase  hexanesulfonate
   O2 + Flavin mononucleotide reduced + Hexanesulfonate -> FMN + H+ + H2O + Sulfite + Hexanal  (cytosol)
   Genes: WP_083146762.1

6. FMN dependent monooxygenase  taurine
   O2 + Taurine + Flavin mononucleotide reduced -> FMN + H+ + H2O + Sulfite + Aminoacetaldehyde  (cytosol)
   Genes: WP_083146762.1

7. FMN dependent monooxygenase  sulfoacetate
   O2 + Flavin mononucleotide reduced + Sulfoacetate -> FMN + Glyoxylate + H+ + H2O + Sulfite  (cytosol)
   Genes: WP_083146762.1

8. FMN dependent monooxygenase  isethionate
   O2 + Flavin mononucleotide reduced + Isethionate -> FMN + Glycolaldehyde + H+ + H2O + Sulfite  (cytosol)
   Genes: WP_083146762.1

Genes: WP_083146762.1, WP_083142454.1

Subsystem: Phosphate and sulfur